L-lysine degradation via saccharopine pathway in Crenobacter luteus

Class: Amino-acid degradation. Proteins placed by automatic annotation (unreviewed entries).

Sub-pathway: glutaryl-CoA from L-lysine
Step 6 of 6: dihydrolipoyllysine-residue succinyltransferase (EC 2.3.1.61). Genes: AVW16_01020 (A0A163CG86)
  N(6)-[(R)-dihydrolipoyl]-L-lysyl-[protein] + succinyl-CoA = N(6)-[(R)-S(8)-succinyldihydrolipoyl]-L-lysyl-[protein] + CoA [RHEA:15213]
